Organism: Maribacter vaceletii. Proteins placed by automatic annotation (unreviewed entries).

Member: beta-ketoacyl-[acyl-carrier-protein] synthase III (EC 2.3.1.180). Genes: fabH (CLV91_3376, A0A495DS16), fabH (CLV91_0948, A0A495EG24)
  malonyl-[ACP] + acetyl-CoA + H(+) = 3-oxobutanoyl-[ACP] + CO2 + CoA [RHEA:12080]
Member: 3-oxoacyl-[acyl-carrier-protein] reductase (EC 1.1.1.100). Genes: CLV91_1663 (A0A495E8H0)
  a (3R)-hydroxyacyl-[ACP] + NADP(+) = a 3-oxoacyl-[ACP] + NADPH + H(+) [RHEA:17397]
Member: beta-ketoacyl-[acyl-carrier-protein] synthase I (EC 2.3.1.41); beta-ketoacyl-[acyl-carrier-protein] synthase II (EC 2.3.1.179). Genes: CLV91_1018 (A0A495EG86)
  a fatty acyl-[ACP] + malonyl-[ACP] + H(+) = a 3-oxoacyl-[ACP] + holo-[ACP] + CO2 [RHEA:22836]
  (9Z)-hexadecenoyl-[ACP] + malonyl-[ACP] + H(+) = 3-oxo-(11Z)-octadecenoyl-[ACP] + holo-[ACP] + CO2 [RHEA:55040]
Other members. Genes: acpP (CLV91_0590, A0A495ED85), CLV91_0949 (A0A495EDA2), acpP (CLV91_1017, A0A495EDQ8)

Pathway: fatty acid biosynthesis (lipid metabolism) in Maribacter vaceletii.
